Chorismate biosynthesis in Bradyrhizobium valentinum

Class: Metabolic intermediate biosynthesis. Proteins placed by automatic annotation (unreviewed entries).

Sub-pathway: chorismate from D-erythrose 4-phosphate and phosphoenolpyruvate
Step 1 of 7: 3-deoxy-7-phosphoheptulonate synthase (EC 2.5.1.54). Genes: CP49_06950 (A0A0R3KMI1)
  D-erythrose 4-phosphate + phosphoenolpyruvate + H2O = 7-phospho-2-dehydro-3-deoxy-D-arabino-heptonate + phosphate [RHEA:14717]
Step 2 of 7: 3-dehydroquinate synthase (EC 4.2.3.4). Genes: aroB (CP49_34030, A0A0R3LCT8)
  7-phospho-2-dehydro-3-deoxy-D-arabino-heptonate = 3-dehydroquinate + phosphate [RHEA:21968]
Step 3 of 7: 3-dehydroquinate dehydratase (EC 4.2.1.10). Genes: aroQ (CP49_37925, A0A0R3KHU1), aroQ (CP49_10620, A0A0R3KS64)
  3-dehydroquinate = 3-dehydroshikimate + H2O [RHEA:21096]
Step 4 of 7: shikimate dehydrogenase (NADP(+)) (EC 1.1.1.25). Genes: aroE (CP49_33855, A0A0R3L7N8), aroE (CP49_21805, A0A0R3L9K7)
  shikimate + NADP(+) = 3-dehydroshikimate + NADPH + H(+) [RHEA:17737]
Step 5 of 7: shikimate kinase (EC 2.7.1.71). Genes: aroK (CP49_34025, A0A0R3KNL1), aroK (CP49_05945, A0A0R3L8M9)
  shikimate + ATP = 3-phosphoshikimate + ADP + H(+) [RHEA:13121]
Step 6 of 7: 3-phosphoshikimate 1-carboxyvinyltransferase (EC 2.5.1.19). Genes: aroA (CP49_39520, A0A0R3KM47)
  3-phosphoshikimate + phosphoenolpyruvate = 5-O-(1-carboxyvinyl)-3-phosphoshikimate + phosphate [RHEA:21256]
Step 7 of 7: chorismate synthase (EC 4.2.3.5). Genes: aroC (CP49_32105, A0A0R3KUF8)
  5-O-(1-carboxyvinyl)-3-phosphoshikimate = chorismate + phosphate [RHEA:21020]
